One subsystem of 2211183.3 (emmamglass/ProbioticsAndWomensHealth), a genome-scale metabolic model of Evtepia gabavorous: 11 reactions and 20 genes.
The model file names no subsystems; reactions are grouped by the subsystem or pathway that their identifiers have in BiGG, VMH, KEGG or MetaCyc, so a group may be only a fragment of its pathway.
The model names genes by KEGG entries, such as bsy:I653_04775. These are probably homologs, not this organism's own genes.

1. 2-Aminoadipic Aminotransferase, EC 2.6.1.39
   L-2-Aminoadipate + 2-Oxoglutarate ⇌ 2-Oxoadipate + L-Glutamate  (cytosol)
   Genes: bsy:I653_04775 or dgi:Desgi_0526 or scd:Spica_0930 or sus:Acid_0291 or mas:Mahau_2250

2. N-Succinyl-L-2,6-Diaminoheptanedioate:2-Oxoglutarate Amino-Transferase, EC 2.6.1.17
   N-Succinyl-L-2,6-diaminopimelate + 2-Oxoglutarate ⇌ N-Succinyl-L-2-amino-6-oxopimelate + L-Glutamate  (cytosol)
   Genes: bang:BBAG_0766 or obj:EIO64_12020

3. Succinyl-Coa:2,3,4,5-Tetrahydropyridine-2,6-Dicarboxylate N-Succinyltransferase, EC 2.3.1.117
   H2O + Succinyl-CoA + tetrahydrodipicolinate ⇌ N-Succinyl-L-2-amino-6-oxopimelate + CoA  (cytosol)

4. Acetyl-CoA:L-2,3,4,5-tetrahydrodipicolinate N2-acetyltransferase, EC 2.3.1.89
   tetrahydrodipicolinate + H2O + Acetyl-CoA ⇌ L-2-Acetamido-6-oxopimelate + CoA  (cytosol)
   Genes: ciu:G4D55_01845

5. (S)-2,3,4,5-tetrahydropyridine-2,6-dicarboxylate:NAD(P)+ oxidoreductase, EC 1.3.1.26
   NAD + tetrahydrodipicolinate ⇌ Dihydrodipicolinate + NADH + H+  (cytosol)
   Genes: abao:BEQ56_10960

6. (S)-2,3,4,5-tetrahydropyridine-2,6-dicarboxylate:NAD(P)+ oxidoreductase, EC 1.3.1.26
   NADP + tetrahydrodipicolinate ⇌ NADPH + H+ + Dihydrodipicolinate  (cytosol)
   Genes: abao:BEQ56_10960

7. N-Succinyl-LL-2,6-diaminoheptanedioate amidohydrolase, EC 3.5.1.18
   N-Succinyl-L-2,6-diaminopimelate + H2O ⇌ Succinate + LL-2,6-Diaminopimelate  (cytosol)
   Genes: ibu:IB211_02622 or pws:A7983_01480

8. DAPE, EC 5.1.1.7
   LL-2,6-Diaminopimelate ⇌ meso-2,6-Diaminopimelate  (cytosol)
   Genes: ova:OBV_10360

9. Udp-N-Acetylmuramoyl-L-Alanyl-D-Glutamate:(L)-Meso-2,6-Diaminoheptanedioate Gamma-Ligase (Adp-Forming), EC 6.3.2.13
   UDP-N-acetylmuramoyl-L-alanyl-D-glutamate + ATP + meso-2,6-Diaminopimelate → UDP-N-acetylmuramoyl-L-alanyl-D-gamma-glutamyl-meso-2-6-diaminopimelate + ADP + Phosphate + H+  (cytosol)
   Genes: fpla:A4U99_05520

10. UDP-N-acetylmuramoyl-L-alanyl-D-glutamyl-meso-2,6-diaminopimeloyl-D-alanyl-D-alanine synthetase, EC 6.3.2.10, 6.3.2.15
   ATP + Ala-Ala + UDP-N-acetylmuramoyl-L-alanyl-D-gamma-glutamyl-meso-2-6-diaminopimelate ⇌ ADP + Phosphate + UDP-N-acetylmuramoyl-L-alanyl-D-glutamyl-6-carboxy-L-lysyl-D-alanyl- D-alanine + H+  (cytosol)
   Genes: ibu:IB211_01784c or halk:CUU95_12670 or hmo:HM1_1592 or upv:EJN92_15375 or dsf:UWK_01734

11. DAP-decarboxylase, EC 4.1.1.20
   H+ + meso-2,6-Diaminopimelate → CO2 + L-Lysine  (cytosol)
   Genes: caer:CSV91_01285 or fpla:A4U99_15410

Genes: ibu:IB211_01784c, halk:CUU95_12670, hmo:HM1_1592, upv:EJN92_15375, dsf:UWK_01734, ova:OBV_10360, bsy:I653_04775, dgi:Desgi_0526, scd:Spica_0930, sus:Acid_0291, mas:Mahau_2250, fpla:A4U99_05520, bang:BBAG_0766, obj:EIO64_12020, caer:CSV91_01285, fpla:A4U99_15410, ciu:G4D55_01845, abao:BEQ56_10960, ibu:IB211_02622, pws:A7983_01480

Subsystem: Lysine biosynthesis